Fatty acid biosynthesis in Halanaerobium saccharolyticum subsp. saccharolyticum DSM 6643

Class: Lipid metabolism. Proteins placed by automatic annotation (unreviewed entries).

Member: beta-ketoacyl-[acyl-carrier-protein] synthase III (EC 2.3.1.180); branched-chain beta-ketoacyl-[acyl-carrier-protein] synthase (EC 2.3.1.300). Genes: fabH (HSACCH_00638, M5DZD5)
  malonyl-[ACP] + acetyl-CoA + H(+) = 3-oxobutanoyl-[ACP] + CO2 + CoA [RHEA:12080]
  2-methylpropanoyl-CoA + malonyl-[ACP] + H(+) = 4-methyl-3-oxopentanoyl-[ACP] + CO2 + CoA [RHEA:42268]
  3-methylbutanoyl-CoA + malonyl-[ACP] + H(+) = 5-methyl-3-oxohexanoyl-[ACP] + CO2 + CoA [RHEA:42272]
  (2S)-2-methylbutanoyl-CoA + malonyl-[ACP] + H(+) = (4S)-4-methyl-3-oxohexanoyl-[ACP] + CO2 + CoA [RHEA:42276]
Member: 3-oxoacyl-[acyl-carrier-protein] reductase (EC 1.1.1.100). Genes: HSACCH_01373 (M5E145)
  a (3R)-hydroxyacyl-[ACP] + NADP(+) = a 3-oxoacyl-[ACP] + NADPH + H(+) [RHEA:17397]
Member: beta-ketoacyl-[acyl-carrier-protein] synthase I (EC 2.3.1.41); beta-ketoacyl-[acyl-carrier-protein] synthase II (EC 2.3.1.179). Genes: HSACCH_00640 (M5DYX4)
  a fatty acyl-[ACP] + malonyl-[ACP] + H(+) = a 3-oxoacyl-[ACP] + holo-[ACP] + CO2 [RHEA:22836]
  (9Z)-hexadecenoyl-[ACP] + malonyl-[ACP] + H(+) = 3-oxo-(11Z)-octadecenoyl-[ACP] + holo-[ACP] + CO2 [RHEA:55040]
Other members. Genes: acpP (HSACCH_01372, M5E1Q9)
